EMBL GEMs Dysgonomonas gadei ATCC BAA 286: genome-scale metabolic model of Dysgonomonas gadei ATCC BAA 286
Built automatically with CarveMe from the RefSeq genome (Machado et al. 2018, PMID 30192979).

The model has 1509 reactions, 1116 metabolites and 625 genes. Metabolites by compartment: cytosol 779, periplasm 182, extracellular space 155.
The model file names no subsystems; reactions are grouped by the subsystem or pathway that their identifiers have in BiGG, VMH, KEGG or MetaCyc, so a group may be only a fragment of its pathway.

Subsystems (reactions, genes):
- Exchange and demand reactions: 151, 0
- Cell Envelope Biosynthesis: 124, 37
- Glycerophospholipid metabolism: 117, 15
- Transport, Inner Membrane: 100, 37
- Cofactor and Prosthetic Group Biosynthesis: 99, 82
- Alternate Carbon Metabolism: 86, 83
- Nucleotide Salvage Pathway: 86, 36
- Transport, Outer Membrane Porin: 69, 4
- Lipopolysaccharide Biosynthesis / Recycling: 69, 27
- Transport: 52, 35
- Transport, extracellular: 35, 21
- Murein Recycling: 29, 16
- Tyrosine, Tryptophan, and Phenylalanine Metabolism: 24, 21
- Purine and Pyrimidine Biosynthesis: 22, 23
- Membrane Lipid Metabolism: 21, 10
- Arginine and proline metabolism: 21, 15
- Inorganic Ion Transport and Metabolism: 21, 19
- Glycolysis / Gluconeogenesis: 18, 25
- Methionine Metabolism: 17, 9
- Folate Metabolism: 16, 14
- Valine, leucine, and isoleucine metabolism: 15, 11
- Reactions with no subsystem: 15, 13
- Histidine metabolism: 14, 11
- Murein Biosynthesis: 13, 7
- Oxidative Phosphorylation: 13, 14
- Pentose phosphate pathway: 13, 13
- Threonine and Lysine Metabolism: 12, 13
- Transport, Outer Membrane: 11, 6
- PHAs Metabolism: 10, 1
- Cysteine Metabolism: 9, 13
- Membrane Metabolism: 9, 0
- Amino Acid Metabolism: 8, 6
- Alanine and Aspartate Metabolism: 8, 10
- Glycine and Serine Metabolism: 8, 10
- 4 hydroxyphenylacetate catabolism: 7, 4
- Citric Acid Cycle: 7, 9
- Pyruvate metabolism: 6, 5
- Mannan Metabolism: 6, 2
- Xylan Metabolism: 6, 5
- Glutamate metabolism: 6, 7
- NAD Metabolism: 6, 4
- Nitrogen metabolism: 5, 4
- Vitamins and Cofactor Biosynthesis: 5, 3
- Lysine biosynthesis: 4, 3
- Methylglyoxal Metabolism: 4, 5
- Fatty acid activation: 4, 1
- Anaplerotic Reactions: 4, 5
- Aromatic Acid Breakdown: 3, 4
- Riboflavin metabolism: 3, 3
- Nucleotide Metabolism: 3, 3
- Purine metabolism: 3, 1
- Carbohydrates and related molecules: 3, 2
- Membrane bioenergetics: 3, 2
- Pyrimidine metabolism: 3, 3
- Fatty Acid Metabolism: 3, 0
- Energy Metabolism: 3, 0
- Central Metabolism: 3, 6
- Glycine, serine, alanine, and threonine metabolism: 3, 3
- Amino acids and related molecules: 3, 3
- TCA cycle: 3, 2
- Tyrosine metabolism: 2, 1
- Starch and sucrose metabolism: 2, 4
- Folate biosynthesis: 2, 2
- Respiratory chain: 2, 3
- Galactose metabolism: 2, 1
- Glucan Metabolism: 2, 3
- Nitrite metabolism: 2, 2
- Laminarine Metabolism: 2, 3
- Fructose and mannose metabolism: 2, 1
- Sulfur metabolism: 2, 0
- Biomass and maintenance functions: 2, 4
- Gluconeogenesis: 2, 0
- Respiration: 2, 2
- Ubiquinone and other terpenoid-quinone biosynthesis: 1, 1
- Pentose and glucuronate interconversions: 1, 1
- Propanoate metabolism: 1, 1
- Nucleotides: 1, 1
- IMP Biosynthesis: 1, 1
- Glycerolipid metabolism: 1, 1
- Redox Metabolism: 1, 1
- Tryptophan metabolism: 1, 0
- Starch metabolism: 1, 1
- Phenylalanine, tyrosine and tryptophan biosynthesis: 1, 2
- Alternate Carbon and Nitrogen source, Amines and Polyamines Metabolism: 1, 1
- UTP/CTP de novo Synthesis: 1, 0
- Fatty Acid Degradation: 1, 1
- Fatty acid synthesis: 1, 0
- Phosphate and sulfur: 1, 0
- Glycine, serine and threonine metabolism: 1, 0
- One carbon pool by folate: 1, 2
- Putative Transporters: 1, 1
- Glyoxylate Metabolism: 1, 1
- Glycogen Metabolism: 1, 1
- Glutathione metabolism: 1, 2
- Butanoate metabolism: 1, 2
- Terpenoid backbone biosynthesis: 1, 1
- Inositol phosphate metabolism: 1, 1
- Nicotinate and nicotinamide metabolism: 1, 1
- Nitrate Reduction Pathway: 1, 0
- Arabinogalactan biosynthesis: 1, 1
- Nucleotides and nucleic acids: 1, 1
- Vitamin B6 metabolism: 1, 2
- Pyridoxine Metabolism: 1, 1
- Raffinose Metabolism: 1, 2
- Alternate Carbon source: 1, 1
- Secondary transporters: 1, 1
- Glyoxylate and dicarboxylate metabolism: 1, 0
- Oxidoreduction of electron transfer metabolites: 1, 0
- FUM transport: 1, 1
- Lipopolysaccharide biosynthesis: 1, 1
- Cofactor and Prosthetic Group Metabolism: 1, 4
- Thiamine metabolism: 1, 1

Biomass reaction Biomass reaction: 0.000215957 10-Formyltetrahydrofolate + 0.497466 L-Alanine + 0.000215957 S-Adenosyl-L-methionine + 0.286451 L-Arginine + 0.233442 L-Asparagine + 0.233442 L-Aspartate + 52.4155 ATP + 0.00504062 Calcium + 0.00504062 Chloride + 0.000557809 Coenzyme A + 9.68419e-05 Co2+ + 0.129292 CTP + 0.000686609 Cu2+ + 0.0886878 L-Cysteine + 0.0253397 DATP + 0.0261638 DCTP + 0.0261638 DGTP + 0.0253397 DTTP + 0.000215957 Flavin adenine dinucleotide oxidized + 0.00650293 Fe2+ + 0.00756142 Fe3+ + 0.254849 L-Glutamine + 0.254849 L-Glutamate + 0.59329 Glycine + 0.208303 GTP + 47.0666 H2O + 0.0917461 L-Histidine + 0.281354 L-Isoleucine + 0.189029 Potassium + 0.436303 L-Leucine + 0.332324 L-Lysine + 0.148832 L-Methionine + 0.00840103 Magnesium + 0.000215957 5,10-Methylenetetrahydrofolate + 0.000669178 Mn2+ + 9.68419e-05 Menaquinol 8 + 0.00177318 Nicotinamide adenine dinucleotide + 0.000432883 Nicotinamide adenine dinucleotide phosphate + 0.179414 L-Phenylalanine + 0.214074 L-Proline + 0.000215957 Pyridoxal 5'-phosphate + 0.000215957 Riboflavin + 0.208977 L-Serine + 0.004201 Sulfate + 0.000215957 5,6,7,8-Tetrahydrofolate + 0.000215957 Thiamine diphosphate + 0.245675 L-Threonine + 0.0550478 L-Tryptophan + 0.133541 L-Tyrosine + 0.0968419 Undecaprenyl-diphospho-N-acetylmuramoyl-(N-acetylglucosamine)-L-ala-D-glu-meso-2,6-diaminopimeloyl-D-ala-D-ala + 0.139553 UTP + 0.409798 L-Valine + 0.000330231 Zinc => 52.2462 ADP + 52.2462 H+ + 52.242 Phosphate + 0.749462 Diphosphate